Chlorophyll biosynthesis in Ananas comosus

Class: Porphyrin-containing compound metabolism. Proteins placed by automatic annotation (unreviewed entries).

Member: protochlorophyllide reductase (EC 1.3.1.33). Genes: LOC109712596 (A0A6P5F895), LOC109714281 (A0A6P5FER9)
  chlorophyllide a + NADP(+) = protochlorophyllide a + NADPH + H(+) [RHEA:11132]
Member: magnesium chelatase (EC 6.6.1.1). Genes: LOC109704811 (A0A6P5ED81), LOC109719254 (A0A6P5FYG5), LOC109718505 (A0A6P5G3N3)
  protoporphyrin IX + Mg(2+) + ATP + H2O = Mg-protoporphyrin IX + ADP + phosphate + 3 H(+) [RHEA:13961]
Member: glutamate-1-semialdehyde 2,1-aminomutase (EC 5.4.3.8). Genes: LOC109718358 (A0A6P5FWX2)
  (S)-4-amino-5-oxopentanoate = 5-aminolevulinate [RHEA:14265]
Member: magnesium-protoporphyrin IX monomethyl ester (oxidative) cyclase (EC 1.14.13.81). Genes: LOC109724236 (A0A6P5GRL6)
  Mg-protoporphyrin IX 13-monomethyl ester + 3 NADPH + 3 O2 + 2 H(+) = 3,8-divinyl protochlorophyllide a + 3 NADP(+) + 5 H2O [RHEA:33235]
Member: 3,8-divinyl protochlorophyllide a 8-vinyl-reductase (NADPH) (EC 1.3.1.75). Genes: LOC109724479 (A0A6P5GLS9)
  protochlorophyllide a + NADP(+) = 3,8-divinyl protochlorophyllide a + NADPH + H(+) [RHEA:48884]
Other members. Genes: LOC109722818 (A0A6P5GD64)
